Pathway: Taurine and hypotaurine metabolism - Aquidulcibacter paucihalophilus
KEGG pathway apah00430
Organism: Aquidulcibacter paucihalophilus (Prokaryotes > Bacteria > Alphaproteobacteria > Aquidulcibacter)
Projected from a reference pathway through KEGG orthologs, so not all of it need apply to this organism.
Class: Metabolism > Metabolism of other amino acids

Reactions
- L-Glutamate => 2-Oxoglutarate. L-Glutamate + NAD+ + H2O <=> 2-Oxoglutarate + Ammonia + NADH + H+ (R00243, EC 1.4.1.2). Catalysed by glutamate dehydrogenase: KB221_01095.
- Taurine => 5-L-Glutamyl-taurine. (5-L-Glutamyl)-peptide + Taurine <=> Peptide + 5-L-Glutamyl-taurine (R01687, EC 2.3.2.2). Catalysed by gamma-glutamyltranspeptidase / glutathione hydrolase: KB221_02880, KB221_10300, KB221_11445, ggt (KB221_11455).
- L-Alanine <=> Pyruvate. L-Alanine + NAD+ + H2O <=> Pyruvate + Ammonia + NADH + H+ (R00396, EC 1.4.1.1). Catalysed by alanine dehydrogenase: ald (KB221_02165).
